Organism: Thauera humireducens. Proteins placed by automatic annotation (unreviewed entries).

Sub-pathway: 2-hydroxy-3-oxobutyl phosphate from D-ribulose 5-phosphate
Step 1 of 1: 3,4-dihydroxy-2-butanone-4-phosphate synthase (EC 4.1.99.12). Genes: ribB (AC731_013565, A0A127K7C8)
  D-ribulose 5-phosphate = (2S)-2-hydroxy-3-oxobutyl phosphate + formate + H(+) [RHEA:18457]

Sub-pathway: 5-amino-6-(D-ribitylamino)uracil from GTP
Step 1 of 4: GTP cyclohydrolase II (EC 3.5.4.25). Genes: ribA (AC731_007225, A0A127K535)
  GTP + 4 H2O = 2,5-diamino-6-hydroxy-4-(5-phosphoribosylamino)-pyrimidine + formate + 2 phosphate + 3 H(+) [RHEA:23704]
Step 2 of 4: diaminohydroxyphosphoribosylaminopyrimidine deaminase (EC 3.5.4.26); 5-amino-6-(5-phosphoribosylamino)uracil reductase (EC 1.1.1.193). Genes: AC731_009840 (A0A127K5K2)
  2,5-diamino-6-hydroxy-4-(5-phosphoribosylamino)-pyrimidine + H2O + H(+) = 5-amino-6-(5-phospho-D-ribosylamino)uracil + NH4(+) [RHEA:21868]
  5-amino-6-(5-phospho-D-ribitylamino)uracil + NADP(+) = 5-amino-6-(5-phospho-D-ribosylamino)uracil + NADPH + H(+) [RHEA:17845]

Sub-pathway: riboflavin from 2-hydroxy-3-oxobutyl phosphate and 5-amino-6-(D-ribitylamino)uracil
Step 1 of 2: 6,7-dimethyl-8-ribityllumazine synthase (EC 2.5.1.78). Genes: ribH (AC731_013570, A0A127K870)
  (2S)-2-hydroxy-3-oxobutyl phosphate + 5-amino-6-(D-ribitylamino)uracil = 6,7-dimethyl-8-(1-D-ribityl)lumazine + phosphate + 2 H2O + H(+) [RHEA:26152]

Pathway: riboflavin biosynthesis (cofactor biosynthesis) in Thauera humireducens.
